Lysine biosynthesis - Apium graveolens (celery)
KEGG pathway agrv00300
Organism: Apium graveolens (celery) (Eukaryotes > Plants > Eudicots > Parsley family)
Projected from a reference pathway through KEGG orthologs, so not all of it need apply to this organism.
Only part of this genome's gene assignments is listed here.
Class: Metabolism > Amino acid metabolism

## Lysine biosynthesis, DAP aminotransferase pathway, aspartate => lysine (module M00527, complete in this genome)
1. L-Aspartate => 4-Phospho-L-aspartate. ATP + L-Aspartate <=> ADP + 4-Phospho-L-aspartate (R00480, EC 2.7.2.4). Catalysed by aspartate kinase: 141712964; bifunctional aspartokinase / homoserine dehydrogenase 1: 141671052.
2. 4-Phospho-L-aspartate => L-Aspartate 4-semialdehyde. L-Aspartate 4-semialdehyde + Orthophosphate + NADP+ <=> 4-Phospho-L-aspartate + NADPH + H+ (R02291, EC 1.2.1.11). Catalysed by aspartate-semialdehyde dehydrogenase: 141684711.
3. L-Aspartate 4-semialdehyde => (2S,4S)-4-Hydroxy-2,3,4,5-tetrahydrodipicolinate. Reaction R10147.
4. (2S,4S)-4-Hydroxy-2,3,4,5-tetrahydrodipicolinate => 2,3,4,5-Tetrahydrodipicolinate. 2,3,4,5-Tetrahydrodipicolinate + NAD+ + H2O <=> (2S,4S)-4-Hydroxy-2,3,4,5-tetrahydrodipicolinate + NADH + H+ (R04198, EC 1.17.1.8). Catalysed by 4-hydroxy-tetrahydrodipicolinate reductase: 141686942. Alternatively: 2,3,4,5-Tetrahydrodipicolinate + NADP+ + H2O <=> (2S,4S)-4-Hydroxy-2,3,4,5-tetrahydrodipicolinate + NADPH + H+ (R04199, EC 1.17.1.8). Catalysed by 4-hydroxy-tetrahydrodipicolinate reductase: 141686942.
5. 2,3,4,5-Tetrahydrodipicolinate <=> LL-2,6-Diaminoheptanedioate. Reaction R07613.
6. LL-2,6-Diaminoheptanedioate <=> meso-2,6-Diaminoheptanedioate (R02735, EC 5.1.1.7). Catalysed by diaminopimelate epimerase: 141720612.
7. meso-2,6-Diaminoheptanedioate => L-Lysine. meso-2,6-Diaminoheptanedioate <=> L-Lysine + CO2 (R00451, EC 4.1.1.20). Catalysed by diaminopimelate decarboxylase: 141708085.

## Further reactions
L-Homoserine <=> L-Aspartate 4-semialdehyde. L-Homoserine + NAD+ <=> L-Aspartate 4-semialdehyde + NADH + H+ (R01773, EC 1.1.1.3). Catalysed by bifunctional aspartokinase / homoserine dehydrogenase 1: 141671052.
L-Homoserine <=> L-Aspartate 4-semialdehyde. L-Homoserine + NADP+ <=> L-Aspartate 4-semialdehyde + NADPH + H+ (R01775, EC 1.1.1.3). Catalysed by bifunctional aspartokinase / homoserine dehydrogenase 1: 141671052.

## Modules complete in this genome
Lysine biosynthesis, DAP aminotransferase pathway, aspartate => lysine (M00527)
